Organism: Xenopus tropicalis

Receptors in cell-cell communication lists:
1. acvr1c: listed by ConnectomeDB2025; inferred from the human pair; PMID 35736809, 39283655
2. acvr2a: listed by ConnectomeDB2025; inferred from the human pair; PMID 25180271
3. acvr2b: listed by ConnectomeDB2025; inferred from the human pair; PMID 25180271

Ligand: inhbc.2